Molybdopterin biosynthesis in Proteiniborus MB09-C3

Genome GCF_030263895.1 (Clostridia); 9 of 12 orthologous groups present.

- ModA, ABC-type molybdate transport system, periplasmic component (COG0725): QO263_RS03500 (WP_285626565.1, 281 aa)
- ModB, ABC-type molybdate transport system, permease component (COG4149): QO263_RS03505 (WP_285626567.1, 217 aa)
- MoaA, GTP 3',8-cyclase MoaA (COG2896; EC 4.1.99.22): QO263_RS02315 (WP_285626002.1, 318 aa)
  GTP + AH2 + S-adenosyl-L-methionine = (8S)-3',8-cyclo-7,8-dihydroguanosine 5'-triphosphate + 5'-deoxyadenosine + L-methionine + A + H(+)
- MoaC, Molybdenum cofactor biosynthesis enzyme MoaC (COG0315; EC 4.6.1.17): QO263_RS02310 (WP_285626000.1, 157 aa)
  (8S)-3',8-cyclo-7,8-dihydroguanosine 5'-triphosphate = cyclic pyranopterin phosphate + diphosphate
- MoaD, Molybdopterin synthase sulfur carrier subunit MoaD (COG1977; EC 2.8.1.12): QO263_RS02285 (WP_285629170.1, 74 aa)
  2 [molybdopterin-synthase sulfur-carrier protein]-C-terminal-Gly-aminoethanethioate + cyclic pyranopterin phosphate + H2O = molybdopterin + 2 [molybdopterin-synthase sulfur-carrier protein]-C-terminal Gly-Gly + 2 H(+)
- MobA, Molybdopterin-guanine dinucleotide biosynthesis protein A (COG0746; EC 2.7.7.77): QO263_RS00700 (WP_285625242.1, 250 aa), QO263_RS02350 (WP_285626015.1, 201 aa)
  Mo-molybdopterin + GTP + H(+) = Mo-molybdopterin guanine dinucleotide + diphosphate
- ThiF, Molybdopterin biosynthesis adenylyltransferase (COG0476; EC 2.7.7.80): QO263_RS15510 (WP_285623293.1, 225 aa)
  [molybdopterin-synthase sulfur-carrier protein]-C-terminal Gly-Gly + ATP + H(+) = [molybdopterin-synthase sulfur-carrier protein]-C-terminal Gly-Gly-AMP + diphosphate
- MoeA, Molybdopterin Mo-transferase (COG0303; EC 2.10.1.1): QO263_RS02170 (WP_285625937.1, 339 aa), QO263_RS02320 (WP_285626004.1, 631 aa), QO263_RS02325 (WP_285626006.1, 408 aa), QO263_RS06840 (WP_285627987.1, 389 aa)
  adenylyl-molybdopterin + molybdate = Mo-molybdopterin + AMP + H(+)
- MoaB, Molybdopterin adenylyltransferase MoaB/MogA (COG0521; EC 2.7.7.75): QO263_RS02355 (WP_285626018.1, 162 aa)
  molybdopterin + ATP + H(+) = adenylyl-molybdopterin + diphosphate
Not found in this genome: ModC (COG4148), MoaE (COG0314), MobB (COG1763)
